Organism: Panicum hallii
Source: MapMan bin assignment (PLAZA 5.0)

Genes assigned to this bin (1):
- Pahal.3G123800

MapMan bin: RNA processing > pre-mRNA splicing > U2-type-intron-specific major spliceosome > U1 small nuclear ribonucleoprotein particle (snRNP) > protein factor (U1A)
Identifier: 16.2.1.1.2
Parent bin: RNA processing > pre-mRNA splicing > U2-type-intron-specific major spliceosome > U1 small nuclear ribonucleoprotein particle (snRNP)
